Glycine, serine, alanine, and threonine metabolism in Chitinophaga costaii A37T2
Subsystem of EMBL GEMs Chitinophaga costaii A37T2, a genome-scale metabolic model of Chitinophaga costaii A37T2. It holds 3 reactions and 2 genes.
The model file names no subsystems; reactions are grouped by the subsystem or pathway that their identifiers have in BiGG, VMH, KEGG or MetaCyc, so a group may be only a fragment of its pathway.

1. Glycine C acetyltransferase  irreversible, EC 2.3.1.37
   L-2-Amino-3-oxobutanoate + CoA → Acetyl-CoA + Glycine  (cytosol)
   Genes: WP_089714859.1

2. L-allo-Threonine Aldolase, EC 4.1.2.5
   L-Allo-threonine → Acetaldehyde + Glycine  (cytosol)
   Genes: WP_089709906.1

3. Threonine aldolase, EC 4.1.2.5
   L-Threonine → Acetaldehyde + Glycine  (cytosol)
   Genes: WP_089709906.1